# Glycolysis / Gluconeogenesis - Salinirubellus salinus
KEGG pathway ssai00010
Organism: Salinirubellus salinus (Prokaryotes > Archaea > Methanobacteriota > Salinirubellus)
The steps and any description are KEGG's general ones. This genome's genes are matched to them by orthology.
Class: Metabolism > Carbohydrate metabolism

Glycolysis is the process of converting glucose into pyruvate and generating small amounts of ATP (energy) and NADH (reducing power). It is a central pathway that produces important precursor metabolites: six-carbon compounds of glucose-6P and fructose-6P and three-carbon compounds of glycerone-P, glyceraldehyde-3P, glycerate-3P, phosphoenolpyruvate, and pyruvate. Acetyl-CoA, another important precursor metabolite, is produced by oxidative decarboxylation of pyruvate. When the enzyme genes of this pathway are examined in completely sequenced genomes, the reaction steps of three-carbon compounds from glycerone-P to pyruvate form a conserved core module, which is found in almost all organisms and which sometimes contains operon structures in bacterial genomes. Gluconeogenesis is a synthesis pathway of glucose from noncarbohydrate precursors. It is essentially a reversal of glycolysis with minor variations of alternative paths.

Glycolysis, core module involving three-carbon compounds (module M00002, complete in this genome):
1) Glycerone phosphate <=> D-Glyceraldehyde 3-phosphate. D-Glyceraldehyde 3-phosphate <=> Glycerone phosphate (R01015, EC 5.3.1.1). Catalysed by triosephosphate isomerase (TIM): tpiA (N0B31_05485).
2) D-Glyceraldehyde 3-phosphate <=> 3-Phospho-D-glyceroyl phosphate. D-Glyceraldehyde 3-phosphate + Orthophosphate + NAD+ <=> 3-Phospho-D-glyceroyl phosphate + NADH + H+ (R01061, EC 1.2.1.59). Catalysed by glyceraldehyde-3-phosphate dehydrogenase (NAD(P)+) (phosphorylating): N0B31_18960. Alternatively: D-Glyceraldehyde 3-phosphate + Orthophosphate + NADP+ <=> 3-Phospho-D-glyceroyl phosphate + NADPH + H+ (R01063, EC 1.2.1.59). Catalysed by glyceraldehyde-3-phosphate dehydrogenase (NAD(P)+) (phosphorylating): N0B31_18960.
3) 3-Phospho-D-glyceroyl phosphate <=> 3-Phospho-D-glycerate. ATP + 3-Phospho-D-glycerate <=> ADP + 3-Phospho-D-glyceroyl phosphate (R01512, EC 2.7.2.3). Catalysed by phosphoglycerate kinase: N0B31_07210.
4) 3-Phospho-D-glycerate <=> 2-Phospho-D-glycerate. 2-Phospho-D-glycerate <=> 3-Phospho-D-glycerate (R01518, EC 5.4.2.12). Catalysed by 2,3-bisphosphoglycerate-independent phosphoglycerate mutase: gpmI (N0B31_03910).
5) 2-Phospho-D-glycerate <=> Phosphoenolpyruvate. 2-Phospho-D-glycerate <=> Phosphoenolpyruvate + H2O (R00658, EC 4.2.1.11). Catalysed by enolase 1/2/3: eno (N0B31_06115).
6) Phosphoenolpyruvate => Pyruvate. ATP + Pyruvate <=> ADP + Phosphoenolpyruvate (R00200, EC 2.7.1.40). Catalysed by pyruvate kinase: pyk (N0B31_03415).

Pyruvate oxidation, pyruvate => acetyl-CoA (module M00307, complete in this genome):
1) Pyruvate + Thiamin diphosphate => 2-(alpha-Hydroxyethyl)thiamine diphosphate. Pyruvate + Thiamin diphosphate <=> 2-(alpha-Hydroxyethyl)thiamine diphosphate + CO2 (R00014, EC 1.2.4.1). Catalysed by pyruvate dehydrogenase E1 component subunit alpha: N0B31_09755, N0B31_11745, pdhA (N0B31_15610); pyruvate dehydrogenase E1 component subunit beta: N0B31_15605.
2) 2-(alpha-Hydroxyethyl)thiamine diphosphate + Enzyme N6-(lipoyl)lysine <=> [Dihydrolipoyllysine-residue acetyltransferase] S-acetyldihydrolipoyllysine + Thiamin diphosphate (R03270, EC 1.2.4.1). Catalysed by pyruvate dehydrogenase E1 component subunit alpha: N0B31_09755, N0B31_11745, pdhA; pyruvate dehydrogenase E1 component subunit beta: N0B31_15605.
3) [Dihydrolipoyllysine-residue acetyltransferase] S-acetyldihydrolipoyllysine <=> Acetyl-CoA + Enzyme N6-(dihydrolipoyl)lysine. Acetyl-CoA + Enzyme N6-(dihydrolipoyl)lysine <=> CoA + [Dihydrolipoyllysine-residue acetyltransferase] S-acetyldihydrolipoyllysine (R02569, EC 2.3.1.12). Catalysed by pyruvate dehydrogenase E2 component (dihydrolipoyllysine-residue acetyltransferase): N0B31_15600.
Alternative to steps 1-3: Pyruvate => Acetyl-CoA. Pyruvate + CoA + NAD+ <=> Acetyl-CoA + CO2 + NADH + H+ (R00209, EC 1.2.1.104). Catalysed by pyruvate dehydrogenase E1 component subunit alpha: N0B31_09755, N0B31_11745, pdhA; pyruvate dehydrogenase E1 component subunit beta: N0B31_15605; dihydrolipoyl dehydrogenase: lpdA (N0B31_15595); pyruvate dehydrogenase E2 component (dihydrolipoyllysine-residue acetyltransferase): N0B31_15600. Alternatively: 2 Reduced ferredoxin + Acetyl-CoA + CO2 + 2 H+ <=> 2 Oxidized ferredoxin + Pyruvate + CoA (R01196, EC 1.2.7.1, 1.2.7.11). Catalysed by pyruvate ferredoxin oxidoreductase alpha subunit: N0B31_10125, N0B31_14795; pyruvate ferredoxin oxidoreductase beta subunit: N0B31_10130, N0B31_14800; 2-oxoglutarate/2-oxoacid ferredoxin oxidoreductase subunit alpha: N0B31_06615; 2-oxoglutarate/2-oxoacid ferredoxin oxidoreductase subunit beta: N0B31_06610.
4) Enzyme N6-(dihydrolipoyl)lysine <=> Enzyme N6-(lipoyl)lysine. Enzyme N6-(dihydrolipoyl)lysine + NAD+ <=> Enzyme N6-(lipoyl)lysine + NADH + H+ (R07618, EC 1.8.1.4). Catalysed by dihydrolipoyl dehydrogenase: lpdA.

Glycolysis (Embden-Meyerhof pathway), glucose => pyruvate (module M00001, partly present):
1) alpha-D-Glucose => alpha-D-Glucose 6-phosphate. ATP + alpha-D-Glucose <=> ADP + alpha-D-Glucose 6-phosphate (R01786, EC 2.7.1.2). Catalysed by glucokinase: N0B31_03410.
2) alpha-D-Glucose 6-phosphate <=> D-Fructose 6-phosphate (R13199, EC 5.3.1.9). Catalysed by glucose-6-phosphate isomerase: N0B31_12475.
3) D-Fructose 6-phosphate => D-Fructose 1,6-bisphosphate. Reaction R00756 or R05805. No gene is listed for this step.
4) D-Fructose 1,6-bisphosphate <=> Glycerone phosphate + D-Glyceraldehyde 3-phosphate (R01068, EC 4.1.2.13). Catalysed by fructose-bisphosphate aldolase, class I: N0B31_03645; fructose-bisphosphate aldolase / 2-amino-3,7-dideoxy-D-threo-hept-6-ulosonate synthase: N0B31_02060.
5) Glycerone phosphate <=> D-Glyceraldehyde 3-phosphate. Reaction R01015 (tpiA), as in step 1 of module M00002.
6) D-Glyceraldehyde 3-phosphate <=> 3-Phospho-D-glyceroyl phosphate. Reaction R01061 (N0B31_18960), as in step 2 of module M00002. Alternatively: Reaction R01063 (N0B31_18960), as in step 2 of module M00002.
7) 3-Phospho-D-glyceroyl phosphate <=> 3-Phospho-D-glycerate. Reaction R01512 (N0B31_07210), as in step 3 of module M00002.
8) 3-Phospho-D-glycerate <=> 2-Phospho-D-glycerate. Reaction R01518 (gpmI), as in step 4 of module M00002.
9) 2-Phospho-D-glycerate <=> Phosphoenolpyruvate. Reaction R00658 (eno), as in step 5 of module M00002.
10) Phosphoenolpyruvate => Pyruvate. Reaction R00200 (pyk), as in step 6 of module M00002.

Further reactions:
D-Fructose 1,6-bisphosphate => D-Fructose 6-phosphate. D-Fructose 1,6-bisphosphate + H2O <=> D-Fructose 6-phosphate + Orthophosphate (R00762, EC 3.1.3.11). Catalysed by fructose-1,6-bisphosphatase I: N0B31_03650.
beta-D-Glucose => beta-D-Glucose 6-phosphate. ATP + beta-D-Glucose <=> ADP + beta-D-Glucose 6-phosphate (R01600, EC 2.7.1.2). Catalysed by glucokinase: N0B31_03410.
alpha-D-Glucose 6-phosphate <=> beta-D-Glucose 6-phosphate (R02739, EC 5.3.1.9). Catalysed by glucose-6-phosphate isomerase: N0B31_12475.
alpha-D-Glucose 6-phosphate <=> beta-D-Fructose 6-phosphate (R02740, EC 5.3.1.9). Catalysed by glucose-6-phosphate isomerase: N0B31_12475.
Pyruvate <=> Phosphoenolpyruvate. ATP + Pyruvate + H2O <=> AMP + Phosphoenolpyruvate + Orthophosphate (R00199, EC 2.7.9.2). Catalysed by pyruvate, water dikinase: ppsA (N0B31_01270).
Acetyl-CoA => Acetate. ATP + Acetate + CoA <=> ADP + Acetyl-CoA + Orthophosphate (R00229, EC 6.2.1.13). Catalysed by acetate---CoA ligase (ADP-forming): N0B31_05350.
Acetate => Acetyl-CoA. ATP + Acetate + CoA <=> AMP + Diphosphate + Acetyl-CoA (R00235, EC 6.2.1.1). Catalysed by acetyl-CoA synthetase: N0B31_02165, acs (N0B31_03205), N0B31_03215, N0B31_07030, N0B31_13990, N0B31_15205, N0B31_15520, N0B31_16065, N0B31_20330.
Acetaldehyde <=> Acetate. Acetaldehyde + NAD+ + H2O <=> Acetate + NADH + H+ (R00710, EC 1.2.1.3). Catalysed by aldehyde dehydrogenase (NAD+): N0B31_10970, N0B31_11960.
Ethanol <=> Acetaldehyde. Ethanol + NAD+ <=> Acetaldehyde + NADH + H+ (R00754, EC 1.1.1.1). Catalysed by alcohol dehydrogenase: N0B31_11850, N0B31_12000, N0B31_19525.
D-Glucose 1-phosphate <=> alpha-D-Glucose 6-phosphate (R00959, EC 5.4.2.2). Catalysed by phosphomannomutase / phosphoglucomutase: glmM (N0B31_18015).

Compounds on the reference map, across all species:
Pyruvate; Acetyl-CoA; D-Glucose; Acetate; Oxaloacetate; Thiamin diphosphate; Phosphoenolpyruvate; Acetaldehyde; D-Fructose 6-phosphate; D-Glucose 1-phosphate; Glycerone phosphate; D-Glyceraldehyde 3-phosphate; (S)-Lactate; 3-Phospho-D-glycerate; beta-D-Glucose; 3-Phospho-D-glyceroyl phosphate; alpha-D-Glucose; D-Fructose 1,6-bisphosphate; Ethanol; 2-Phospho-D-glycerate; alpha-D-Glucose 6-phosphate; 2,3-Bisphospho-D-glycerate; beta-D-Glucose 6-phosphate; Salicin; 2-(alpha-Hydroxyethyl)thiamine diphosphate; Arbutin; Arbutin 6-phosphate; Salicin 6-phosphate; Enzyme N6-(lipoyl)lysine; Enzyme N6-(dihydrolipoyl)lysine; [Dihydrolipoyllysine-residue acetyltransferase] S-acetyldihydrolipoyllysine

Modules complete in this genome:
Glycolysis, core module involving three-carbon compounds (M00002)
Pyruvate oxidation, pyruvate => acetyl-CoA (M00307)

Related pathways:
Citrate cycle (TCA cycle); Pentose phosphate pathway; Starch and sucrose metabolism; Pyruvate metabolism; Propanoate metabolism; Carbon fixation by Calvin cycle
